One subsystem of EMBL GEMs Corynebacterium marinum DSM 44953, a genome-scale metabolic model of Corynebacterium marinum DSM 44953: 8 reactions and 4 genes.
The model file names no subsystems; reactions are grouped by the subsystem or pathway that their identifiers have in BiGG, VMH, KEGG or MetaCyc, so a group may be only a fragment of its pathway.

1. Aldehyde dehydrogenase  propanal  NAD
   H2O + Nicotinamide adenine dinucleotide + Propanal → 2 H+ + Nicotinamide adenine dinucleotide - reduced + Propionate (n-C3:0)  (cytosol)
   Genes: WP_042621942.1

2. Aldehyde dehydrogenase  aminoacetaldehyde  NAD
   H2O + Nicotinamide adenine dinucleotide + Aminoacetaldehyde → Glycine + H+ + Nicotinamide adenine dinucleotide - reduced  (cytosol)
   Genes: WP_042621942.1

3. Aldehyde dehydrogenase  hexanal  NAD, EC 1.2.1.3, 1.2.1.36, 1.2.1.48
   H2O + Nicotinamide adenine dinucleotide + Hexanal → 2 H+ + Hexanoate (n-C6:0) + Nicotinamide adenine dinucleotide - reduced  (cytosol)
   Genes: WP_042621942.1

4. Arabinose reductase, EC 1.1.1.2, 1.1.1.21
   L-Arabinose + H+ + Nicotinamide adenine dinucleotide phosphate - reduced ⇌ Nicotinamide adenine dinucleotide phosphate + L Arabinitol  (cytosol)
   Genes: WP_042620931.1

5. Beta glucosidase  cellobiose, EC 3.2.1.21, 3.2.1.74
   H2O + Cellobiose → 2 D-Glucose  (extracellular space)
   Genes: WP_042620447.1

6. Beta glucosidase  methyl alpha D glucoside, EC 3.2.1.21
   H2O + Alpha Methyl D glucoside → D-Glucose + Methanol  (extracellular space)
   Genes: WP_042620447.1

7. Beta glucosidase, EC 3.2.1.21
   H2O + Beta Methylglucoside → D-Glucose + Methanol  (extracellular space)
   Genes: WP_042620447.1

8. Gluconokinase, EC 2.7.1.12
   ATP + D Gluconate → 6-Phospho-D-gluconate + ADP + H+  (cytosol)
   Genes: WP_084603048.1

Genes: WP_042621942.1, WP_042620931.1, WP_042620447.1, WP_084603048.1

Subsystem: Carbohydrates and related molecules